Phosphatidylethanolamine biosynthesis in Marinomonas alcarazii

Class: Phospholipid metabolism. Proteins placed by automatic annotation (unreviewed entries).

Sub-pathway: phosphatidylethanolamine from CDP-diacylglycerol
Step 2 of 2: phosphatidylserine decarboxylase (EC 4.1.1.65). Genes: psd (DFP75_101465, A0A318V952)
  a 1,2-diacyl-sn-glycero-3-phospho-L-serine + H(+) = a 1,2-diacyl-sn-glycero-3-phosphoethanolamine + CO2 [RHEA:20828]
